Ergosterol biosynthesis in Clavispora lusitaniae ATCC 42720

Class: Steroid metabolism. Proteins placed by automatic annotation (unreviewed entries).

Other members. Genes: CLUG_00970 (C4XYE7)
